L-histidine biosynthesis in Curtobacterium flaccumfaciens

Class: Amino-acid biosynthesis. Proteins placed by automatic annotation (unreviewed entries).

Sub-pathway: L-histidine from 5-phospho-alpha-D-ribose 1-diphosphate
Step 1 of 9: ATP phosphoribosyltransferase (EC 2.4.2.17). Genes: hisG (EDF64_104148, A0A4R6DIY0)
  1-(5-phospho-beta-D-ribosyl)-ATP + diphosphate = 5-phospho-alpha-D-ribose 1-diphosphate + ATP [RHEA:18473]
Step 2 of 9: phosphoribosyl-ATP diphosphatase (EC 3.6.1.31). Genes: hisE (EDF64_104149, A0A4R6DIY5)
  1-(5-phospho-beta-D-ribosyl)-ATP + H2O = 1-(5-phospho-beta-D-ribosyl)-5'-AMP + diphosphate + H(+) [RHEA:22828]
Step 3 of 9: phosphoribosyl-AMP cyclohydrolase (EC 3.5.4.19); phosphoribosyl-ATP diphosphatase (EC 3.6.1.31). Genes: hisI (EDF64_104146, A0A4R6DJA0)
  1-(5-phospho-beta-D-ribosyl)-5'-AMP + H2O = 1-(5-phospho-beta-D-ribosyl)-5-[(5-phospho-beta-D-ribosylamino)methylideneamino]imidazole-4-carboxamide [RHEA:20049]
  1-(5-phospho-beta-D-ribosyl)-ATP + H2O = 1-(5-phospho-beta-D-ribosyl)-5'-AMP + diphosphate + H(+) [RHEA:22828]
Step 4 of 9: 1-(5-phosphoribosyl)-5-[(5-phosphoribosylamino)methylideneamino]imidazole-4-carboxamide isomerase (EC 5.3.1.16). Genes: hisA (EDF64_11441, A0A4R6DBV8)
  1-(5-phospho-beta-D-ribosyl)-5-[(5-phospho-beta-D-ribosylamino)methylideneamino]imidazole-4-carboxamide = 5-[(5-phospho-1-deoxy-D-ribulos-1-ylimino)methylamino]-1-(5-phospho-beta-D-ribosyl)imidazole-4-carboxamide [RHEA:15469]
Step 5 of 9: imidazole glycerol-phosphate synthase (EC 4.3.2.10). Genes: hisF (EDF64_104147, A0A4R6DK00)
  5-[(5-phospho-1-deoxy-D-ribulos-1-ylimino)methylamino]-1-(5-phospho-beta-D-ribosyl)imidazole-4-carboxamide + L-glutamine = D-erythro-1-(imidazol-4-yl)glycerol 3-phosphate + 5-amino-1-(5-phospho-beta-D-ribosyl)imidazole-4-carboxamide + L-glutamate + H(+) [RHEA:24793]
Step 5 of 9: imidazole glycerol-phosphate synthase (EC 4.3.2.10); glutaminase (EC 3.5.1.2). Genes: hisH (EDF64_11442, A0A4V6PQD2)
  5-[(5-phospho-1-deoxy-D-ribulos-1-ylimino)methylamino]-1-(5-phospho-beta-D-ribosyl)imidazole-4-carboxamide + L-glutamine = D-erythro-1-(imidazol-4-yl)glycerol 3-phosphate + 5-amino-1-(5-phospho-beta-D-ribosyl)imidazole-4-carboxamide + L-glutamate + H(+) [RHEA:24793]
  L-glutamine + H2O = L-glutamate + NH4(+) [RHEA:15889]
Step 6 of 9: imidazoleglycerol-phosphate dehydratase (EC 4.2.1.19). Genes: hisB (EDF64_11443, A0A4R6DCA8)
  D-erythro-1-(imidazol-4-yl)glycerol 3-phosphate = 3-(imidazol-4-yl)-2-oxopropyl phosphate + H2O [RHEA:11040]
Step 7 of 9: histidinol-phosphate transaminase (EC 2.6.1.9). Genes: hisC (EDF64_11444, A0A4R6DCU7)
  L-histidinol phosphate + 2-oxoglutarate = 3-(imidazol-4-yl)-2-oxopropyl phosphate + L-glutamate [RHEA:23744]
Step 9 of 9: histidinol dehydrogenase (EC 1.1.1.23). Genes: hisD (EDF64_108154, A0A4V3BKN4)
  L-histidinol + 2 NAD(+) + H2O = L-histidine + 2 NADH + 3 H(+) [RHEA:20641]
